L-proline biosynthesis in Pseudoduganella ginsengisoli

Class: Amino-acid biosynthesis. Proteins placed by automatic annotation (unreviewed entries).

Sub-pathway: L-glutamate 5-semialdehyde from L-glutamate
Step 1 of 2: glutamate 5-kinase (EC 2.7.2.11). Genes: proB (GM668_06575, A0A6L6PW26)
  L-glutamate + ATP = L-glutamyl 5-phosphate + ADP [RHEA:14877]
Step 2 of 2: glutamate-5-semialdehyde dehydrogenase (EC 1.2.1.41). Genes: proA (GM668_04050, A0A6L6PUT9)
  L-glutamate 5-semialdehyde + phosphate + NADP(+) = L-glutamyl 5-phosphate + NADPH + H(+) [RHEA:19541]

Sub-pathway: L-proline from L-glutamate 5-semialdehyde
Step 1 of 1: pyrroline-5-carboxylate reductase (EC 1.5.1.2). Genes: proC (GM668_07620, A0A6L6PXJ7)
  L-proline + NADP(+) = (S)-1-pyrroline-5-carboxylate + NADPH + 2 H(+) [RHEA:14109]
  L-proline + NAD(+) = (S)-1-pyrroline-5-carboxylate + NADH + 2 H(+) [RHEA:14105]
